One subsystem of 2509433.3 (emmamglass/ProbioticsAndWomensHealth), a genome-scale metabolic model of Senegalimassilia faecalis: 4 reactions and 5 genes.
The model file names no subsystems; reactions are grouped by the subsystem or pathway that their identifiers have in BiGG, VMH, KEGG or MetaCyc, so a group may be only a fragment of its pathway.
The model names genes by KEGG entries, such as eyy:EGYY_29080. These are probably homologs, not this organism's own genes.

- UDP-glucose <-> UDP-galactose in the cytosol. 4-epimerase (EC 5.1.3.2), encoded by eyy:EGYY_29080.
- UDP-galactose <-> UDP-D-galacto-1,4-furanose in the cytosol. UDP-D-galactopyranose furanomutase (EC 5.4.99.9), encoded by ddt:AAY81_04510.
- D-Tagatose 6-phosphate + ATP <-> D-Tagatose 1,6-biphosphate + ADP + H+ in the cytosol. ATP:D-tagatose-6-phosphate 1-phosphotransferase (EC 2.7.1.11, 2.7.1.144, 2.7.1.56), encoded by ele:Elen_2735.
- beta-Lactose + H2O <-> beta D-Galactose + ALPHA-D-GLUCOSE in the cytosol. Lactose galactohydrolase (EC 3.2.1.108), encoded by sur:STAUR_1759 or bbp:BBPR_0482.

Genes: ddt:AAY81_04510, eyy:EGYY_29080, ele:Elen_2735, sur:STAUR_1759, bbp:BBPR_0482

Subsystem: Galactose metabolism